Calvin-Benson-Bassham cycle

Organism: Lactuca sativa
Source: LettuceCyc enzyme list, placed on PMN pathways by enzyme name (computationally predicted pathway/genome database)

Steps:
1. glycerone phosphate + D-glyceraldehyde 3-phosphate <=> β-D-fructofuranose 1,6-bisphosphate (EC 4.1.2.13; F16ALDOLASE-RXN)
   enzyme: fructose-bisphosphate aldolase, encoded by LSAT_1_V5_GN_2_78480, LSAT_1_V5_GN_2_21280, LSAT_1_V5_GN_4_15680, LSAT_1_V5_GN_7_116520, LSAT_1_V5_GN_6_70881, LSAT_1_V5_GN_1_50200, LSAT_1_V5_GN_8_41941
   follows step 9
2. β-D-fructofuranose 1,6-bisphosphate + H2O => β-D-fructofuranose 6-phosphate + phosphate (EC 3.1.3.11; F16BDEPHOS-RXN; location: periplasm (sensu Gram-negative Bacteria), cytosol)
   enzyme: fructose-1,6-bisphosphatase, encoded by LSAT_1_V5_GN_2_56941, LSAT_1_V5_GN_5_39280, LSAT_1_V5_GN_7_61620, LSAT_1_V5_GN_7_42140, LSAT_1_V5_GN_6_99680, LSAT_1_V5_GN_9_115760, LSAT_1_V5_GN_8_80661
3. β-D-fructofuranose 6-phosphate + D-glyceraldehyde 3-phosphate <=> D-erythrose 4-phosphate + D-xylulose 5-phosphate (EC 2.2.1.1; 2TRANSKETO-RXN)
   enzyme: transketolase, encoded by LSAT_1_V5_GN_7_9600, LSAT_1_V5_GN_3_132321
4. D-xylulose 5-phosphate <=> D-ribulose 5-phosphate (EC 5.1.3.1; RIBULP3EPIM-RXN)
   enzyme: ribulose-phosphate 3-epimerase, encoded by LSAT_1_V5_GN_5_21561, LSAT_1_V5_GN_7_5841, LSAT_1_V5_GN_1_14260
   follows step 12
5. D-ribulose 5-phosphate + ATP => H+ + D-ribulose-1,5-bisphosphate + ADP (EC 2.7.1.19; PHOSPHORIBULOKINASE-RXN)
   enzyme: phosphoribulokinase, encoded by LSAT_1_V5_GN_6_73360, LSAT_1_V5_GN_6_17740
   follows step 13
6. D-ribulose-1,5-bisphosphate + CO2 + H2O => 2 3-phospho-D-glycerate + 2 H+ (EC 4.1.1.39; RIBULOSE-BISPHOSPHATE-CARBOXYLASE-RXN)
   enzyme: ribulose bisphosphate carboxylase, encoded by LSAT_1_V5_GN_2_79481, LSAT_1_V5_GN_2_79541, LSAT_1_V5_GN_4_102701, LSAT_1_V5_GN_2_79600, LSAT_1_V5_GN_2_89801, LSAT_1_V5_GN_2_79501, LSAT_1_V5_GN_4_153980, LSAT_1_V5_GN_5_85080, LSAT_1_V5_GN_7_14980, LSAT_1_V5_GN_9_11801, LSAT_1_V5_GN_7_98341, LSAT_1_V5_GN_6_82400, LSAT_1_V5_GN_7_98361, LSAT_1_V5_GN_3_109140, LSAT_1_V5_GN_1_128061, LSAT_1_V5_GN_3_130301, LSAT_1_V5_GN_3_85740, LSAT_1_V5_GN_3_110220, LSAT_1_V5_GN_4_147641, LSAT_1_V5_GN_9_11781, LSAT_1_V5_GN_8_44640, LSAT_1_V5_GN_8_44620, LSAT_1_V5_GN_2_79581, LSAT_1_V5_GN_2_70541, LSAT_1_V5_GN_4_31161
7. 3-phospho-D-glycerate + ATP <=> 3-phospho-D-glyceroyl phosphate + ADP (EC 2.7.2.3; PHOSGLYPHOS-RXN)
   enzyme: phosphoglycerate kinase, encoded by LSAT_1_V5_GN_2_16440, LSAT_1_V5_GN_2_106801, LSAT_1_V5_GN_7_110701, LSAT_1_V5_GN_7_69401, LSAT_1_V5_GN_4_42841
8. 3-phospho-D-glyceroyl phosphate + NADPH + H+ => D-glyceraldehyde 3-phosphate + phosphate + NADP+ (EC 1.2.1.13; 1.2.1.13-RXN)
   enzyme: glyceraldehyde-3-phosphate dehydrogenase, encoded by LSAT_1_V5_GN_4_64540, LSAT_1_V5_GN_4_185661, LSAT_1_V5_GN_0_33020, LSAT_1_V5_GN_0_11900, LSAT_1_V5_GN_7_110780, LSAT_1_V5_GN_3_29461, LSAT_1_V5_GN_3_29480, LSAT_1_V5_GN_0_40540, LSAT_1_V5_GN_8_151760, LSAT_1_V5_GN_4_77861
9. D-glyceraldehyde 3-phosphate <=> glycerone phosphate (EC 5.3.1.1; TRIOSEPISOMERIZATION-RXN)
   enzyme: triose-phosphate isomerase, encoded by LSAT_1_V5_GN_4_36980, LSAT_1_V5_GN_2_5900, LSAT_1_V5_GN_5_106881, LSAT_1_V5_GN_3_68441, LSAT_1_V5_GN_7_39120, LSAT_1_V5_GN_3_60641, LSAT_1_V5_GN_8_125881, LSAT_1_V5_GN_8_29040, LSAT_1_V5_GN_8_156881
10. D-sedoheptulose 1,7-bisphosphate <=> glycerone phosphate + D-erythrose 4-phosphate (EC 4.1.2.13; SEDOBISALDOL-RXN)
   no enzyme is linked to this step in the database
11. H2O + D-sedoheptulose 1,7-bisphosphate => D-sedoheptulose 7-phosphate + phosphate (EC 3.1.3.37; SEDOHEPTULOSE-BISPHOSPHATASE-RXN)
   enzyme: sedoheptulose bisphosphatase, encoded by LSAT_1_V5_GN_2_122641
12. D-sedoheptulose 7-phosphate + D-glyceraldehyde 3-phosphate <=> D-ribose 5-phosphate + D-xylulose 5-phosphate (EC 2.2.1.1; 1TRANSKETO-RXN)
   enzyme: transketolase, encoded by LSAT_1_V5_GN_7_9600, LSAT_1_V5_GN_3_132321
13. D-ribose 5-phosphate <=> D-ribulose 5-phosphate (EC 5.3.1.6; RIB5PISOM-RXN)
   enzyme: ribose-5-phosphate isomerase, encoded by LSAT_1_V5_GN_4_165321, LSAT_1_V5_GN_6_53000, LSAT_1_V5_GN_3_54301, LSAT_1_V5_GN_1_130040, LSAT_1_V5_GN_8_34821, LSAT_1_V5_GN_8_43001

Genes (77): LSAT_1_V5_GN_2_78480, LSAT_1_V5_GN_2_21280, LSAT_1_V5_GN_4_15680, LSAT_1_V5_GN_7_116520, LSAT_1_V5_GN_6_70881, LSAT_1_V5_GN_1_50200, LSAT_1_V5_GN_8_41941, LSAT_1_V5_GN_2_56941, LSAT_1_V5_GN_5_39280, LSAT_1_V5_GN_7_61620, LSAT_1_V5_GN_7_42140, LSAT_1_V5_GN_6_99680, LSAT_1_V5_GN_9_115760, LSAT_1_V5_GN_8_80661, LSAT_1_V5_GN_7_9600, LSAT_1_V5_GN_3_132321, LSAT_1_V5_GN_5_21561, LSAT_1_V5_GN_7_5841, LSAT_1_V5_GN_1_14260, LSAT_1_V5_GN_6_73360, LSAT_1_V5_GN_6_17740, LSAT_1_V5_GN_2_79481, LSAT_1_V5_GN_2_79541, LSAT_1_V5_GN_4_102701, LSAT_1_V5_GN_2_79600, LSAT_1_V5_GN_2_89801, LSAT_1_V5_GN_2_79501, LSAT_1_V5_GN_4_153980, LSAT_1_V5_GN_5_85080, LSAT_1_V5_GN_7_14980, LSAT_1_V5_GN_9_11801, LSAT_1_V5_GN_7_98341, LSAT_1_V5_GN_6_82400, LSAT_1_V5_GN_7_98361, LSAT_1_V5_GN_3_109140, LSAT_1_V5_GN_1_128061, LSAT_1_V5_GN_3_130301, LSAT_1_V5_GN_3_85740, LSAT_1_V5_GN_3_110220, LSAT_1_V5_GN_4_147641, LSAT_1_V5_GN_9_11781, LSAT_1_V5_GN_8_44640, LSAT_1_V5_GN_8_44620, LSAT_1_V5_GN_2_79581, LSAT_1_V5_GN_2_70541, LSAT_1_V5_GN_4_31161, LSAT_1_V5_GN_2_16440, LSAT_1_V5_GN_2_106801, LSAT_1_V5_GN_7_110701, LSAT_1_V5_GN_7_69401, LSAT_1_V5_GN_4_42841, LSAT_1_V5_GN_4_64540, LSAT_1_V5_GN_4_185661, LSAT_1_V5_GN_0_33020, LSAT_1_V5_GN_0_11900, LSAT_1_V5_GN_7_110780, LSAT_1_V5_GN_3_29461, LSAT_1_V5_GN_3_29480, LSAT_1_V5_GN_0_40540, LSAT_1_V5_GN_8_151760, LSAT_1_V5_GN_4_77861, LSAT_1_V5_GN_4_36980, LSAT_1_V5_GN_2_5900, LSAT_1_V5_GN_5_106881, LSAT_1_V5_GN_3_68441, LSAT_1_V5_GN_7_39120, LSAT_1_V5_GN_3_60641, LSAT_1_V5_GN_8_125881, LSAT_1_V5_GN_8_29040, LSAT_1_V5_GN_8_156881, LSAT_1_V5_GN_2_122641, LSAT_1_V5_GN_4_165321, LSAT_1_V5_GN_6_53000, LSAT_1_V5_GN_3_54301, LSAT_1_V5_GN_1_130040, LSAT_1_V5_GN_8_34821, LSAT_1_V5_GN_8_43001

Identifier: CALVIN-PWY
Synonyms: photosynthetic dark reactions; photosynthetic CO2 fixation; reductive pentose phosphate pathway; Calvin cycle; photosynthesis - dark reaction; carbon fixation; Calvin-Benson cycle
Pathway class: Autotrophic CO2 Fixation; Sugar Biosynthesis
Part of: oxygenic photosynthesis
Evidence in the reference record: computational

Summary (from the reference record of this pathway):
General Information: Rubisco (ribulose bisphosphate carboxylase/oxygenase) is a bifunctional enzyme that catalyzes both the carboxylation and oxygenation of D-ribulose-1,5-bisphosphate (RuBP). The carboxylation process is generally known as CO2 fixation (this pathway) whereas the oxygenation process is known as photorespiration (photorespiration). This pathway is the only pathway in plants that can catalyze the net fixation of CO2. Indeed, globally through the action of the metabolic process, three molecules CO2 are combined along with one Pi into a three-carbon sugar phosphate (D-glyceraldehyde 3-phosphate and glycerone phosphate, which interconvert and are also known as triose-P). This cycle occurs in the stroma of the chloroplasts. It is composed of 13 reactions catalyzed by 11 enzymes. The pathway has three distinct phases: (i) one of the major steps of the pathway is the carboxylation of RuBP by Rubisco into two molecules of 3-phospho-D-glycerate; (ii) the reduction of 3-phospho-D-glycerate into triose-P; and (iii) the regeneration of the primary acceptor RuBP. As a result, it takes three turns of the cycle to generate one net molecule of triose-P. This triose-P can have several fates: it can be used (i) to generate more RuBP (five turns of the cycle will generate an additional RuBP molecule if triose-P is reinvested); (ii) to produce starch in the chloroplast (see starch biosynthesis); (iii) to produce sucrose (see PWYQT-4428); or (iv) to be converted into 3-phospho-D-glycerate, thereby generating ATP and reductant [NAD(P)H] (Note: the latter two conversions occur in the cytosol and require triose-P to be exported from the chloroplast via the phosphate translocator in exchange from Pi from the cytosol). The Calvin cycle has many regulatory points of control, some of which are reviewed in. Three factors will be noted here that determine the rate of cycling of the pathway: (i) the rate of utilization of triose-P for the synthesis of carbohydrates and other compounds, (ii) light by way of the electron transport at the level of the redox regulation by the thioredoxin system, the modulation of enzymatic activity by NADPH and ATP, and changes in stromal pH and Mg2+; and (iii) the regulation of Rubisco by CO2 (of which the regulation by CPDQT-10 is an element; see CA1P biosynthesis).
